# RNA processing > RNA modification > thiolation > CTU1-URM1 pathway > CTU1-CTU2 tRNA thiouridylase complex

Organism: Sequoiadendron giganteum
Source: MapMan bin assignment (PLAZA 5.0)

RNA processing > RNA modification > thiolation > CTU1-URM1 pathway > CTU1-CTU2 tRNA thiouridylase complex > component CTU2 (1):
SEGI_18184

Identifier: 16.5.5.1.4
Parent bin: RNA processing > RNA modification > thiolation > CTU1-URM1 pathway
Child terms with annotated genes: RNA processing > RNA modification > thiolation > CTU1-URM1 pathway > CTU1-CTU2 tRNA thiouridylase complex > component CTU2 (1)
